Organism: Arabidopsis thaliana
Source: MapMan bin assignment (PLAZA 5.0)

Genes assigned to this bin (1):
- AT2G32000 (DNA topoisomerase, type IA, core)

MapMan bin: Chromatin organisation > post-translational histone modification > histone arginine methylation > TDRD3-TOP3B methyl-arginine reader complex > topoisomerase component TOP3b
Identifier: 12.3.4.3.2
Parent bin: Chromatin organisation > post-translational histone modification > histone arginine methylation > TDRD3-TOP3B methyl-arginine reader complex
